L-lysine degradation via saccharopine pathway in Leptospira weilii str. UI 13098

Class: Amino-acid degradation. Proteins placed by automatic annotation (unreviewed entries).

Sub-pathway: glutaryl-CoA from L-lysine
Step 6 of 6: dihydrolipoyllysine-residue succinyltransferase (EC 2.3.1.61). Genes: sucB (LEP1GSC108_2061, M6QI15)
  N(6)-[(R)-dihydrolipoyl]-L-lysyl-[protein] + succinyl-CoA = N(6)-[(R)-S(8)-succinyldihydrolipoyl]-L-lysyl-[protein] + CoA [RHEA:15213]
